Na+-translocating Fd:NADH oxidoreductase in Acidobacterium capsulatum ATCC 51196

Genome GCF_000022565.1 (Acidobacteriota); 1 of 6 orthologous groups present.

- RnfG, Na+-translocating ferredoxin:NAD+ oxidoreductase RNF, RnfG subunit (COG4659; EC 7.2.1.2): ACP_RS06105 (WP_015896420.1, 177 aa)
Not found in this genome: RnfA (COG4657), RnfB (COG2878), RnfC (COG4656), RnfD (COG4658), RnfE (COG4660)
